Oxidative phosphorylation in Brassica napus

Class: Energy metabolism. Proteins placed by automatic annotation (unreviewed entries).

Member: cytochrome-c oxidase (EC 7.1.1.9). Genes: cox1 (Q6YSM3), BnaC04g22240D (GSBRNA2T00075206001, A0A078HXT5), BnaCnng12480D (GSBRNA2T00082134001, A0A078I7U7)
  4 Fe(II)-[cytochrome c] + O2 + 8 H(+)(in) = 4 Fe(III)-[cytochrome c] + 2 H2O + 4 H(+)(out) [RHEA:11436]
Other members. Genes: cox1 (BrpolMp028, A0A0G2RGX1)
